# Vancomycin resistance - Mycolicibacterium helvum
KEGG pathway mhev01502
Organism: Mycolicibacterium helvum (Prokaryotes > Bacteria > Actinomycetota > Mycolicibacterium)
The steps and any description are KEGG's general ones. This genome's genes are matched to them by orthology.
Class: Human Diseases > Drug resistance: antimicrobial

[Genes]
  MHEL_40980: D-alanyl-D-alanine dipeptidase [K08641; EC 3.4.13.22]
  ddl (MHEL_42720): D-alanine--D-alanine ligase [K01921; EC 6.3.2.4]
  alr_1 (MHEL_04890): alanine racemase [K01775; EC 5.1.1.1]
  alr_2 (MHEL_34230): alanine racemase [K01775; EC 5.1.1.1]
  murF (MHEL_58420): UDP-N-acetylmuramoyl-tripeptide--D-alanyl-D-alanine ligase [K01929; EC 6.3.2.10]
  mraY_1 (MHEL_03820): phospho-N-acetylmuramoyl-pentapeptide-transferase [K01000; EC 2.7.8.13]
  mraY_2 (MHEL_58410): phospho-N-acetylmuramoyl-pentapeptide-transferase [K01000; EC 2.7.8.13]
  murG (MHEL_58380): UDP-N-acetylglucosamine--N-acetylmuramyl-(pentapeptide) pyrophosphoryl-undecaprenol N-acetylglucosamine transferase [K02563; EC 2.4.1.227]
  MHEL_23460: D-alanyl-D-alanine carboxypeptidase [K07260; EC 3.4.17.14]
